Organism: Streptomyces mimosae. Proteins placed by automatic annotation (unreviewed entries).

Sub-pathway: acetoacetate and fumarate from L-phenylalanine
Step 4 of 6: homogentisate 1,2-dioxygenase (EC 1.13.11.5). Genes: hmgA (FH607_022530, A0A5N6A1C4)
  homogentisate + O2 = 4-maleylacetoacetate + H(+) [RHEA:15449]

Not placed at a step:
Other members. Genes: fahA (FH607_009420, A0A5N6AH25)

Pathway: L-phenylalanine degradation (amino-acid degradation) in Streptomyces mimosae.
